Hydrogen sulfide biosynthesis in Blastococcus tunisiensis

Class: Sulfur metabolism. Proteins placed by automatic annotation (unreviewed entries).

Sub-pathway: sulfite from sulfate
Step 2 of 3: adenylyl-sulfate kinase (EC 2.7.1.25). Genes: SAMN05216574_115129 (A0A1I2JB83)
  adenosine 5'-phosphosulfate + ATP = 3'-phosphoadenylyl sulfate + ADP + H(+) [RHEA:24152]
